# Citrate cycle (TCA cycle) - Thermosphaera aggregans
KEGG pathway tag00020
Organism: Thermosphaera aggregans (Prokaryotes > Archaea > Thermoproteota > Thermosphaera)
Genes are placed on KEGG's reference pathway by orthology. The organism may not use every step.
Class: Metabolism > Carbohydrate metabolism

The citrate cycle (TCA cycle, Krebs cycle) is an important aerobic pathway for the final steps of the oxidation of carbohydrates and fatty acids. The cycle starts with acetyl-CoA, the activated form of acetate, derived from glycolysis and pyruvate oxidation for carbohydrates and from beta oxidation of fatty acids. The two-carbon acetyl group in acetyl-CoA is transferred to the four-carbon compound of oxaloacetate to form the six-carbon compound of citrate. In a series of reactions two carbons in citrate are oxidized to CO2 and the reaction pathway supplies NADH for use in the oxidative phosphorylation and other metabolic processes. The pathway also supplies important precursor metabolites including 2-oxoglutarate. At the end of the cycle the remaining four-carbon part is transformed back to oxaloacetate. According to the genome sequence data, many organisms seem to lack genes for the full cycle, but contain genes for specific segments.

[Reactions]
- Enzyme N6-(dihydrolipoyl)lysine <=> Enzyme N6-(lipoyl)lysine. Enzyme N6-(dihydrolipoyl)lysine + NAD+ <=> Enzyme N6-(lipoyl)lysine + NADH + H+ (R07618, EC 1.8.1.4). Catalysed by dihydrolipoyl dehydrogenase: Tagg_0410.
- 2-Oxoglutarate <=> Succinyl-CoA. 2 Reduced ferredoxin + Succinyl-CoA + CO2 + 2 H+ <=> 2 Oxidized ferredoxin + 2-Oxoglutarate + CoA (R01197, EC 1.2.7.11, 1.2.7.3). Catalysed by 2-oxoglutarate/2-oxoacid ferredoxin oxidoreductase subunit alpha: Tagg_0391, Tagg_1264; 2-oxoglutarate/2-oxoacid ferredoxin oxidoreductase subunit beta: Tagg_0392, Tagg_1265; 2-oxoglutarate ferredoxin oxidoreductase subunit delta: Tagg_0390; 2-oxoglutarate ferredoxin oxidoreductase subunit gamma: Tagg_0393.
- Succinyl-CoA <=> Succinate. ATP + Succinate + CoA <=> ADP + Orthophosphate + Succinyl-CoA (R00405, EC 6.2.1.5). Catalysed by succinyl-CoA synthetase alpha subunit: Tagg_1019; succinyl-CoA synthetase beta subunit: Tagg_1018.
- Pyruvate <=> Acetyl-CoA. 2 Reduced ferredoxin + Acetyl-CoA + CO2 + 2 H+ <=> 2 Oxidized ferredoxin + Pyruvate + CoA (R01196, EC 1.2.7.1, 1.2.7.11). Catalysed by pyruvate ferredoxin oxidoreductase alpha subunit: Tagg_0387, Tagg_0827; pyruvate ferredoxin oxidoreductase beta subunit: Tagg_0386, Tagg_0826; pyruvate ferredoxin oxidoreductase delta subunit: Tagg_0388, Tagg_0828; pyruvate ferredoxin oxidoreductase gamma subunit: Tagg_0389, Tagg_0829; 2-oxoglutarate/2-oxoacid ferredoxin oxidoreductase subunit alpha: Tagg_0391, Tagg_1264; 2-oxoglutarate/2-oxoacid ferredoxin oxidoreductase subunit beta: Tagg_0392, Tagg_1265.
- Oxaloacetate => Phosphoenolpyruvate. GTP + Oxaloacetate <=> GDP + Phosphoenolpyruvate + CO2 (R00431, EC 4.1.1.32). Catalysed by phosphoenolpyruvate carboxykinase (GTP): Tagg_0003.
- Oxaloacetate => Phosphoenolpyruvate. ITP + Oxaloacetate <=> IDP + Phosphoenolpyruvate + CO2 (R00726, EC 4.1.1.32). Catalysed by phosphoenolpyruvate carboxykinase (GTP): Tagg_0003.
- Pyruvate => Oxaloacetate. ATP + Pyruvate + HCO3- <=> ADP + Orthophosphate + Oxaloacetate (R00344, EC 6.4.1.1). Catalysed by pyruvate carboxylase subunit A: Tagg_0533; pyruvate carboxylase subunit B: Tagg_0833.

[Compounds on the reference map, across all species]
Pyruvate; Acetyl-CoA; 2-Oxoglutarate; Oxaloacetate; Succinate; Thiamin diphosphate; Phosphoenolpyruvate; Succinyl-CoA; Fumarate; (S)-Malate; Citrate; Isocitrate; cis-Aconitate; 2-(alpha-Hydroxyethyl)thiamine diphosphate; Oxalosuccinate; 3-Carboxy-1-hydroxypropyl-ThPP; Enzyme N6-(lipoyl)lysine; Enzyme N6-(dihydrolipoyl)lysine; [Dihydrolipoyllysine-residue succinyltransferase] S-succinyldihydrolipoyllysine; [Dihydrolipoyllysine-residue acetyltransferase] S-acetyldihydrolipoyllysine

[Modules complete in this genome]
- Gluconeogenesis, oxaloacetate => fructose-6P (M00003)
- Pyruvate oxidation, pyruvate => acetyl-CoA (M00307)

[Related pathways]
- Glycolysis / Gluconeogenesis; Fatty acid degradation; Oxidative phosphorylation; Arginine biosynthesis; Alanine, aspartate and glutamate metabolism; Valine, leucine and isoleucine degradation; Tyrosine metabolism; Glyoxylate and dicarboxylate metabolism
